Polypeptide chain elongation in Pigmentiphaga litoralis

Class: Protein biosynthesis. Proteins placed by automatic annotation (unreviewed entries).

Other members. Genes: efp (FHW18_003709, A0A7Y9IWT0)
